Cell division > meiotic recombination > meiotic double strand break processing > MRE11-RAD50-NBS1 (MRN) complex
Glycine max, MapMan bin assignment (MapMan store resource 533)

Identifier: 13.3.3.1
Parent bin: Cell division > meiotic recombination > meiotic double strand break processing
Child terms with annotated genes: Cell division > meiotic recombination > meiotic double strand break processing > MRE11-RAD50-NBS1 (MRN) complex > component MRE11 (1); Cell division > meiotic recombination > meiotic double strand break processing > MRE11-RAD50-NBS1 (MRN) complex > component RAD50 (1); Cell division > meiotic recombination > meiotic double strand break processing > MRE11-RAD50-NBS1 (MRN) complex > component NBS1 (2)

Cell division > meiotic recombination > meiotic double strand break processing > MRE11-RAD50-NBS1 (MRN) complex > component MRE11 (1):
LOC100801335

Cell division > meiotic recombination > meiotic double strand break processing > MRE11-RAD50-NBS1 (MRN) complex > component RAD50 (1):
LOC100818545

Cell division > meiotic recombination > meiotic double strand break processing > MRE11-RAD50-NBS1 (MRN) complex > component NBS1 (2):
LOC100789459, LOC100783205
